Organism: Rattus norvegicus (translated from human by orthology)
Evidence: text mining, prediction, high-throughput screens or automatic expansion of pathway diagrams; not curated as such by hand

Text-mined or predicted regulation:
A6HC66 regulates transcription of [this gene product] [ARACNe-GTEx, HTRIdb, PAZAR, DoRothEA confidence D; PMID 19828020]
Transcription factors without a cited paper, each regulates transcription of [this gene product]: A0A8I5ZMQ8, Egr1, Ets1, Foxa1, Gata2, Gata3, Spi1, Tfap2c [PAZAR, DoRothEA confidence D]; Gtf2b [ENCODE-proximal]; Satb1 [ReMap, DoRothEA confidence D]

Target: P4ha1
Identifier: A0A8I6ASU1